Organism: Digitaria exilis
Source: MapMan bin assignment (PLAZA 5.0)

CCB maturation system (8):
Dexi9B01G0029910, Dexi8B01G0010100, Dexi7B01G0021820, Dexi7A01G0021110, Dexi8A01G0011170, Dexi9B01G0010720, Dexi9A01G0030990, Dexi5A01G0039940

CCS maturation system (6):
Dexi3A01G0002330, Dexi3B01G0002400, Dexi8A01G0002430, Dexi8B01G0002230, Dexi9A01G0007220, Dexi9B01G0006910

Factor (2):
Dexi5B01G0038250, Dexi5A01G0038360

Factor (2):
Dexi9A01G0032560, Dexi9B01G0031340

Factor (2):
Dexi9A01G0007390, Dexi9B01G0007050

Factor (2):
Dexi5B01G0030300, Dexi5A01G0029980

MapMan bin: Photosynthesis > photophosphorylation > cytochrome b6/f complex > assembly
Identifier: 1.1.2.9
Parent bin: Photosynthesis > photophosphorylation > cytochrome b6/f complex
Child terms with annotated genes: Photosynthesis > photophosphorylation > cytochrome b6/f complex > assembly > CCB cytochrome b6 maturation system (system IV) (8); Photosynthesis > photophosphorylation > cytochrome b6/f complex > assembly > CCS cytochrome f/c6 maturation system (system II) (6); Photosynthesis > photophosphorylation > cytochrome b6/f complex > assembly > assembly factor (HCF153) (2); Photosynthesis > photophosphorylation > cytochrome b6/f complex > assembly > assembly factor (HCF222) (2); Photosynthesis > photophosphorylation > cytochrome b6/f complex > assembly > assembly factor (HCF164) (2); Photosynthesis > photophosphorylation > cytochrome b6/f complex > assembly > assembly factor (DAC) (2)
